Target: Gtse1
Organism: Mus musculus (translated from human by orthology)
Evidence: text mining, prediction, high-throughput screens or automatic expansion of pathway diagrams; not curated as such by hand
Identifier: Q8R080
Protein name: G2 and S phase-expressed protein 1

Text-mined or predicted regulation:
- Csnk1e acts on Gtse1 [NetworKIN; PMID 17570479]
- Gsk3b (Glycogen synthase kinase-3 beta) acts on Gtse1 [NetworKIN; PMID 17570479]
- E2f4 (Transcription factor E2F4) regulates transcription of Gtse1 [ENCODE-proximal, HTRIdb, PAZAR, DoRothEA confidence D; PMID 17531812]
- Transcription factors without a cited paper, each regulates transcription of Gtse1: Cebpa, Ctcf, Fos, Sox2 [PAZAR, DoRothEA confidence D]; Elf1 [ENCODE-proximal]